Organism: Moraxella pluranimalium. Proteins placed by automatic annotation (unreviewed entries).

Member: UDP-N-acetylglucosamine diphosphorylase (EC 2.7.7.23); glucosamine-1-phosphate N-acetyltransferase (EC 2.3.1.157). Genes: glmU (B0680_08220, A0A1T0CLB7)
  N-acetyl-alpha-D-glucosamine 1-phosphate + UTP + H(+) = UDP-N-acetyl-alpha-D-glucosamine + diphosphate [RHEA:13509]
  alpha-D-glucosamine 1-phosphate + acetyl-CoA = N-acetyl-alpha-D-glucosamine 1-phosphate + CoA + H(+) [RHEA:13725]
Member: UDP-3-O-(3-hydroxymyristoyl)glucosamine N-acyltransferase (EC 2.3.1.191). Genes: lpxD (B0680_02615, A0A1T0CTR7)
  a UDP-3-O-[(3R)-3-hydroxyacyl]-alpha-D-glucosamine + a (3R)-hydroxyacyl-[ACP] = a UDP-2-N,3-O-bis[(3R)-3-hydroxyacyl]-alpha-D-glucosamine + holo-[ACP] + H(+) [RHEA:53836]

Pathway: LPS lipid A biosynthesis (bacterial outer membrane biogenesis) in Moraxella pluranimalium.
